Target: A0A0G2JTP4
Organism: Rattus norvegicus (translated from human by orthology)
Evidence: text mining, prediction, high-throughput screens or automatic expansion of pathway diagrams; not curated as such by hand
Identifier: A0A0G2JTP4

Text-mined or predicted regulation:
1. Transcription factors without a cited paper, each regulates transcription of A0A0G2JTP4: A0A8I5ZMQ8 [ENCODE-proximal, PAZAR, DoRothEA confidence D]; Foxa1, Gata2, Mitf, Spi1 [PAZAR, DoRothEA confidence D]